O-Antigen repeat unit biosynthesis - Saccharibacillus brassicae
KEGG pathway saca00542
Organism: Saccharibacillus brassicae (Prokaryotes > Bacteria > Bacilli > Saccharibacillus)
The steps and any description are KEGG's general ones. This genome's genes are matched to them by orthology.
Class: Metabolism > Glycan biosynthesis and metabolism

[Genes]
* FFV09_08405: undecaprenyl/decaprenyl-phosphate alpha-N-acetylglucosaminyl 1-phosphate transferase [K02851; EC 2.7.8.33, 2.7.8.35]
